# RNA processing > RNA modification > tRNA methylation > tRNA guanosine-methyltransferase (TRM10)

Organism: Brassica oleracea
Source: MapMan bin assignment (PLAZA 5.0)

Genes assigned to this bin (2):
- BolC7t43675H
- BolC9t55855H

Identifier: 16.5.7.11
Parent bin: RNA processing > RNA modification > tRNA methylation
